Protoporphyrin-IX biosynthesis in Nocardia alba

Class: Porphyrin-containing compound metabolism. Proteins placed by automatic annotation (unreviewed entries).

Sub-pathway: 5-aminolevulinate from L-glutamyl-tRNA(Glu)
Step 1 of 2: glutamyl-tRNA reductase (EC 1.2.1.70). Genes: hemA (DFR71_1222, A0A4V2PC83)
  (S)-4-amino-5-oxopentanoate + tRNA(Glu) + NADP(+) = L-glutamyl-tRNA(Glu) + NADPH + H(+) [RHEA:12344]
Step 2 of 2: glutamate-1-semialdehyde 2,1-aminomutase (EC 5.4.3.8). Genes: hemL (DFR71_1211, A0A4R1G1Y8)
  (S)-4-amino-5-oxopentanoate = 5-aminolevulinate [RHEA:14265]

Sub-pathway: coproporphyrinogen-III from 5-aminolevulinate
Step 1 of 4: porphobilinogen synthase (EC 4.2.1.24). Genes: DFR71_1217 (A0A4R1G114)
  2 5-aminolevulinate = porphobilinogen + 2 H2O + H(+) [RHEA:24064]
Step 4 of 4: uroporphyrinogen decarboxylase (EC 4.1.1.37). Genes: hemE (DFR71_3827, A0A4R1FRG9)
  uroporphyrinogen III + 4 H(+) = coproporphyrinogen III + 4 CO2 [RHEA:19865]
